Phosphatidylserine biosynthesis in Trachymyrmex septentrionalis

Class: Phospholipid metabolism. Proteins placed by automatic annotation (unreviewed entries).

Member: L-serine-phosphatidylethanolamine phosphatidyltransferase (EC 2.7.8.29). Genes: ALC56_01150 (A0A195FVW1)
  a 1,2-diacyl-sn-glycero-3-phosphoethanolamine + L-serine = a 1,2-diacyl-sn-glycero-3-phospho-L-serine + ethanolamine [RHEA:27606]
